Staphylococcus piscifermentans NCTC13836

Carbohydrate-active enzymes of this genome, by CAZy family (locus or protein name [GenBank protein]).
Taxonomy ID: 70258
Lineage: cellular organisms; Bacteria; Bacillati; Bacillota; Bacilli; Caryophanales; Staphylococcaceae; Staphylococcus
Glycoside Hydrolases (GH) in 16 proteins; GlycosylTransferases (GT) in 28 proteins; Carbohydrate Esterases (CE) in 2 proteins; Carbohydrate-Binding Modules (CBM) in 4 proteins

GH1
  SAMEA4384060_01895 (LacG) [SNV06486.1]
GH2
  SAMEA4384060_00561 (LacH) [SNU98902.1]
GH3
  SAMEA4384060_00144 (BglB) [SNU96195.1]
GH13
  SAMEA4384060_00368 (Mall_2) [SNU97635.1]
  SAMEA4384060_00163 (Mall_1) [SNU96323.1]
  SAMEA4384060_02426 (TreC) [SNV09508.1]
GH32
  SAMEA4384060_00364 (Scrb_1) [SNU97611.1]
  SAMEA4384060_00996 (Scrb_2) [SNV01327.1]
GH73
  SAMEA4384060_01188 (Atl_2) [SNV02994.1]
  SAMEA4384060_01904 (BpH) [SNV06534.1]
  SAMEA4384060_00048 [SNU95683.1]
  SAMEA4384060_00727 (Atl_1) [SNU99946.1]
GH170
  SAMEA4384060_00412 [SNU97981.1]
GHnc
  SAMEA4384060_00944 (Scee'') [SNV01023.1]
  SAMEA4384060_00615 (Scea_1) [SNU99232.1]
  SAMEA4384060_00942 (SceD) [SNV01014.1]
GT2
  SAMEA4384060_02471 [SNV09774.1]
  SAMEA4384060_00443 (Tagf_5) [SNU98161.1]
  SAMEA4384060_00057 (IcaA) [SNU95738.1]
  SAMEA4384060_00088 (CrtQ) [SNU95906.1]
  SAMEA4384060_00449 (YfdH) [SNU98200.1]
  SAMEA4384060_02230 (TagX) [SNV08441.1]
  SAMEA4384060_00394 (Tagf_3) [SNU97883.1]
  SAMEA4384060_00356 (Tagf_1) [SNU97567.1]
GT4
  SAMEA4384060_00358 (Tagf_2) [SNU97580.1]
  SAMEA4384060_01479 (Pimb_2) [SNV04299.1]
  SAMEA4384060_00440 (Tage_2) [SNU98142.1]
  SAMEA4384060_00136 [SNU96149.1]
  SAMEA4384060_00442 (Tage_4) [SNU98155.1]
  SAMEA4384060_00663 (Tage_5) [SNU99594.1]
  SAMEA4384060_00388 (Pimb_1) [SNU97810.1]
  SAMEA4384060_00340 (Tage_1) [SNU97499.1]
  SAMEA4384060_00441 (Tage_3) [SNU98149.1]
  SAMEA4384060_00137 [SNU96155.1]
  SAMEA4384060_00360 (Tagf2) [SNU97591.1]
GT8
  SAMEA4384060_00341 (GtfB) [SNU97505.1]
GT26
  SAMEA4384060_02241 (TagA) [SNV08508.1]
GT28
  SAMEA4384060_01511 (MurG) [SNV04454.1]
  SAMEA4384060_01943 (UgtP) [SNV06736.1]
GT51
  SAMEA4384060_01228 (SgtA) [SNV03165.1]
  SAMEA4384060_01487 (Pbp2) [SNV04329.1]
  SAMEA4384060_01075 (MgT) [SNV02014.1]
GT119
  SAMEA4384060_00958 (RodA) [SNV01098.1]
  SAMEA4384060_01825 (FtsW) [SNV06114.1]
CE4
  SAMEA4384060_00055 (IcaB) [SNU95728.1]
CE9
  SAMEA4384060_00479 (NagA) [SNU98373.1]
CBM50
  SAMEA4384060_01459 (EbpS) [SNV04178.1]
CBM50+CBM50
  SAMEA4384060_02116 (Ssaa2_2) [SNV07703.1]
  SAMEA4384060_02209 (Sle1_1) [SNV08304.1]
CBM50+CBM50+CBM50
  SAMEA4384060_02439 (Sle1_2) [SNV09575.1]